AMP biosynthesis via de novo pathway in Roseburia faecis

Class: Purine metabolism. Proteins placed by automatic annotation (unreviewed entries).

Sub-pathway: AMP from IMP
Step 1 of 2: adenylosuccinate synthase (EC 6.3.4.4). Genes: purA (M72_12661, A0A0M6WUT8)
  IMP + L-aspartate + GTP = N(6)-(1,2-dicarboxyethyl)-AMP + GDP + phosphate + 2 H(+) [RHEA:15753]
Step 2 of 2: adenylosuccinate lyase (EC 4.3.2.2). Genes: M72_14261 (A0A0M6WWQ6)
  N(6)-(1,2-dicarboxyethyl)-AMP = fumarate + AMP [RHEA:16853]
  (2S)-2-[5-amino-1-(5-phospho-beta-D-ribosyl)imidazole-4-carboxamido]succinate = 5-amino-1-(5-phospho-beta-D-ribosyl)imidazole-4-carboxamide + fumarate [RHEA:23920]
